L-histidine biosynthesis in Neobacillus bataviensis LMG 21833

Class: Amino-acid biosynthesis. Proteins placed by automatic annotation (unreviewed entries).

Sub-pathway: L-histidine from 5-phospho-alpha-D-ribose 1-diphosphate
Step 1 of 9: ATP phosphoribosyltransferase (EC 2.4.2.17). Genes: hisG (BABA_02015, K6DST8)
  1-(5-phospho-beta-D-ribosyl)-ATP + diphosphate = 5-phospho-alpha-D-ribose 1-diphosphate + ATP [RHEA:18473]
Step 3 of 9: phosphoribosyl-AMP cyclohydrolase (EC 3.5.4.19); phosphoribosyl-ATP diphosphatase (EC 3.6.1.31). Genes: hisI (BABA_02045, K6CJS9)
  1-(5-phospho-beta-D-ribosyl)-5'-AMP + H2O = 1-(5-phospho-beta-D-ribosyl)-5-[(5-phospho-beta-D-ribosylamino)methylideneamino]imidazole-4-carboxamide [RHEA:20049]
  1-(5-phospho-beta-D-ribosyl)-ATP + H2O = 1-(5-phospho-beta-D-ribosyl)-5'-AMP + diphosphate + H(+) [RHEA:22828]
Step 4 of 9: 1-(5-phosphoribosyl)-5-[(5-phosphoribosylamino)methylideneamino]imidazole-4-carboxamide isomerase (EC 5.3.1.16). Genes: hisA (BABA_02035, K6DT45)
  1-(5-phospho-beta-D-ribosyl)-5-[(5-phospho-beta-D-ribosylamino)methylideneamino]imidazole-4-carboxamide = 5-[(5-phospho-1-deoxy-D-ribulos-1-ylimino)methylamino]-1-(5-phospho-beta-D-ribosyl)imidazole-4-carboxamide [RHEA:15469]
Step 5 of 9: imidazole glycerol-phosphate synthase (EC 4.3.2.10). Genes: hisF (BABA_02040, K6DSU3)
  5-[(5-phospho-1-deoxy-D-ribulos-1-ylimino)methylamino]-1-(5-phospho-beta-D-ribosyl)imidazole-4-carboxamide + L-glutamine = D-erythro-1-(imidazol-4-yl)glycerol 3-phosphate + 5-amino-1-(5-phospho-beta-D-ribosyl)imidazole-4-carboxamide + L-glutamate + H(+) [RHEA:24793]
Step 5 of 9: imidazole glycerol-phosphate synthase (EC 4.3.2.10); glutaminase (EC 3.5.1.2). Genes: hisH (BABA_02030, K6DFT6)
  5-[(5-phospho-1-deoxy-D-ribulos-1-ylimino)methylamino]-1-(5-phospho-beta-D-ribosyl)imidazole-4-carboxamide + L-glutamine = D-erythro-1-(imidazol-4-yl)glycerol 3-phosphate + 5-amino-1-(5-phospho-beta-D-ribosyl)imidazole-4-carboxamide + L-glutamate + H(+) [RHEA:24793]
  L-glutamine + H2O = L-glutamate + NH4(+) [RHEA:15889]
Step 6 of 9: imidazoleglycerol-phosphate dehydratase (EC 4.2.1.19). Genes: hisB (BABA_02025, K6ED86)
  D-erythro-1-(imidazol-4-yl)glycerol 3-phosphate = 3-(imidazol-4-yl)-2-oxopropyl phosphate + H2O [RHEA:11040]
Step 7 of 9: histidinol-phosphate transaminase (EC 2.6.1.9). Genes: hisC (BABA_09246, K6CEP8)
  L-histidinol phosphate + 2-oxoglutarate = 3-(imidazol-4-yl)-2-oxopropyl phosphate + L-glutamate [RHEA:23744]
Step 8 of 9: histidinol-phosphatase (EC 3.1.3.15). Genes: BABA_25331 (K6D3M7)
  L-histidinol phosphate + H2O = L-histidinol + phosphate [RHEA:14465]
Step 9 of 9: histidinol dehydrogenase (EC 1.1.1.23). Genes: hisD (BABA_02020, K6CJS3)
  L-histidinol + 2 NAD(+) + H2O = L-histidine + 2 NADH + 3 H(+) [RHEA:20641]

Not placed at a step:
Other members. Genes: hisZ (BABA_02010, K6DT38)
